9749 (GEMsforTrophicLevels): Nicotinate and nicotinamide metabolism
Organism: Delphinapterus leucas
37 reactions and 47 genes.

1. HMR_0712, EC 1.1.1.42
   isocitrate + NADP+ -> AKG + CO2 + NADPH  (peroxisome)
   Genes: IDH2 or IDH1
   Evidence: PMID 15173171, 10521434

2. HMR_3992, EC 1.6.2.2
   2 ferricytochrome B5 + NADH <-> 2 ferrocytochrome B5 + H+ + NAD+  (cytosol)
   Genes: CYB5R4 or CYB5R2 or CYB5R3 or CYB5R1 or CYB5R5
   Evidence: PMID 2500149, 6841358, 7294831, 8143727

3. HMR_4228, EC 1.13.11.6
   3-hydroxyanthranilate + O2 -> 2-amino-3-carboxymuconate semialdehyde + H+  (cytosol)
   Genes: HAAO
   Evidence: PMID 12007609

4. HMR_4263, EC 3.6.1.22
   H2O + NAD+ -> AMP + 2 H+ + nicotinamide D-ribonucleotide  (cytosol)
   Genes: NUDT12

5. HMR_4259, EC 3.5.1.42
   H2O + nicotinamide D-ribonucleotide -> H+ + NH3 + nicotinate ribonucleotide  (cytosol)
   Evidence: PMID 7021549

6. HMR_4252, EC 3.1.3.5
   H2O + nicotinate ribonucleotide -> nicotinate D-ribonucleoside + Pi  (cytosol)
   Genes: NT5C1B or NT5M or ACP3 or NT5C3B or NT5C or NT5C3A or NT5E or RBAK or NT5C1A
   Evidence: PMID 11690631, 17405878, 6284244, 7999131

7. HMR_4253
   ATP + nicotinate D-ribonucleoside -> ADP + H+ + nicotinate ribonucleotide  (cytosol)
   Genes: NMRK1 or NMRK2

8. HMR_4254, EC 2.4.2.11
   H+ + nicotinate + PRPP <-> nicotinate ribonucleotide + PPi  (cytosol)
   Genes: NAPRT
   Evidence: PMID 17604275

9. HMR_4257, EC 2.7.7.1, 2.7.7.18
   ATP + H+ + nicotinate ribonucleotide <-> deamido-NAD + PPi  (cytosol)
   Genes: NMNAT3 or NMNAT1 or NMNAT2

10. HMR_4255, EC 3.6.1.22, 3.6.1.9
   deamido-NAD + H2O -> AMP + 2 H+ + nicotinate ribonucleotide  (cytosol)
   Genes: ENPP3 or ENPP1 or NUDT12
   Evidence: PMID 11579996, 11946484

11. HMR_4260, EC 6.3.5.1
   ATP + deamido-NAD + glutamine + H2O -> AMP + glutamate + H+ + NAD+ + PPi  (cytosol)
   Genes: NADSYN1
   Evidence: PMID 11947665, 12547821, 2107886

12. HMR_4261, EC 6.3.5.1
   ATP + deamido-NAD + NH3 -> AMP + NAD+ + PPi  (cytosol)
   Genes: NADSYN1

13. HMR_4662, EC 2.4.2.1
   nicotinate D-ribonucleoside + Pi -> H+ + nicotinate + ribose-1-phosphate  (cytosol)
   Genes: PNP
   Evidence: PMID 2301, 37803

14. HMR_8791, EC 2.4.2.1
   H+ + nicotinamide + ribose-1-phosphate <-> nicotinamide ribonucleoside + Pi  (cytosol)
   Genes: PNP

15. HMR_4265, EC 2.7.1.22
   ATP + nicotinamide ribonucleoside -> ADP + H+ + nicotinamide D-ribonucleotide  (cytosol)
   Genes: NMRK1 or NMRK2

16. HMR_4262, EC 2.4.2.12
   nicotinamide D-ribonucleotide + PPi <-> H+ + nicotinamide + PRPP  (cytosol)
   Genes: NAMPT
   Evidence: PMID 12555668, 1443581, 14612543, 4344987, 6176238

17. HMR_7676, EC 2.1.1.1
   nicotinamide + SAM -> 1-methylnicotinamide + SAH  (cytosol)
   Genes: LOC111166938

18. HMR_7677, EC 1.2.3.1
   1-methylnicotinamide + H2O + O2 -> H+ + H2O2 + N1-methyl-4-pyridone-5-carboxamide  (cytosol)
   Genes: LOC111171714

19. HMR_7678, EC 1.2.3.1
   1-methylnicotinamide + H2O + O2 -> H+ + H2O2 + N1-methyl-2-pyridone-5-carboxamide  (cytosol)
   Genes: LOC111171714

20. HMR_4251, EC 2.4.2.19
   2 H+ + PRPP + quinolinate -> CO2 + nicotinate ribonucleotide + PPi  (cytosol)
   Genes: QPRT
   Evidence: PMID 17868694

21. HMR_4264, EC 3.1.3.5
   H2O + nicotinamide D-ribonucleotide -> nicotinamide ribonucleoside + Pi  (cytosol)
   Genes: NT5C1B or NT5M or ACP3 or NT5C3B or NT5C or NT5C3A or NT5E or NT5C1A

22. Nicotinamide-Nucleotide Adenylyltransferase (NMNATr), EC 2.7.4.6
   ATP + H+ + nicotinamide D-ribonucleotide -> NAD+ + PPi  (cytosol)
   Genes: NMNAT3 or NMNAT2

23. HMR_4267, EC 2.7.7.1
   ATP + H+ + nicotinamide D-ribonucleotide -> NAD+ + PPi  (mitochondria)
   Genes: NMNAT3 or NMNAT1 or NMNAT2

24. HMR_4268, EC 2.7.1.23
   ATP + NAD+ -> ADP + H+ + NADP+  (mitochondria)
   Genes: NADK or NADK2
   Evidence: PMID 11594753

25. HMR_4269, EC 2.7.1.23
   ATP + NAD+ -> ADP + H+ + NADP+  (cytosol)
   Genes: NADK or NADK2
   Evidence: PMID 11594753

26. HMR_4270, EC 3.1.3.2
   H2O + NADP+ -> NAD+ + Pi  (cytosol)
   Genes: ACP4 or PXYLP1 or ENSDLEG00000003106 or ACP3 or ACP6 or ACP7 or ACP5

27. HMR_4276, EC 2.7.7.1
   ATP + H+ + nicotinate ribonucleotide <-> deamido-NAD + PPi  (nucleus)
   Genes: NMNAT1

28. HMR_4278, EC 6.3.5.1
   ATP + deamido-NAD + NH3 -> AMP + NAD+ + PPi  (nucleus)
   Genes: NADSYN1

29. HMR_4279, EC 2.7.1.23
   ATP + NAD+ -> ADP + H+ + NADP+  (nucleus)
   Genes: NADK or NADK2
   Evidence: PMID 11594753

30. HMR_7142, EC 3.2.2.5
   H2O + NAD+ -> ADP-ribose + H+ + nicotinamide  (extracellular)
   Genes: CD38 or BST1

31. HMR_7143, EC 3.2.2.5
   H2O + NAD+ -> ADP-ribose + H+ + nicotinamide  (cytosol)
   Genes: CD38 or BST1

32. HMR_7623, EC 2.4.2.31
   [protein]-L-arginine + NAD+ -> [protein]-omega-N-(ADP-D-ribosyl)-L-arginine + H+ + nicotinamide  (cytosol)
   Genes: ART4 or ART1 or ART5 or ART3 or SIRT6

33. HMR_7625, EC 2.4.2.31
   [protein]-L-arginine + H2O + NAD+ -> [protein] + H+ + N(omega)-(ADP-D-ribosyl)-L-arginine + nicotinamide  (cytosol)
   Genes: ART4 or ART1 or ART5 or ART3 or SIRT6

34. HMR_7627, EC 3.2.2.5
   H2O + NADP+ -> ADP-ribose-2-phosphate + H+ + nicotinamide  (cytosol)
   Genes: CD38 or BST1

35. HMR_8788, EC 3.2.2.5
   H2O + NADP+ -> ADP-ribose-2-phosphate + H+ + nicotinamide  (extracellular)
   Genes: CD38 or BST1

36. HMR_8790, EC 2.7.7.1
   ATP + H+ + nicotinamide D-ribonucleotide -> NAD+ + PPi  (nucleus)
   Genes: NMNAT1

37. Nicotinate-Nucleotide Adenylyltransferase, Mitochondrial (NNATm), EC 2.7.7.18
   ATP + H+ + nicotinate ribonucleotide -> PPi + deamido-NAD  (mitochondria)
   Genes: NMNAT3
   Evidence: PMID 12574164